One subsystem of EMBL GEMs Jatrophihabitans endophyticus DSM 45627, a genome-scale metabolic model of Jatrophihabitans endophyticus DSM 45627: 13 reactions and 17 genes.
The model file names no subsystems; reactions are grouped by the subsystem or pathway that their identifiers have in BiGG, VMH, KEGG or MetaCyc, so a group may be only a fragment of its pathway.

reaction | equation | compartment | EC | gene rule | PMID
Aspartate kinase | L-Aspartate + ATP <=> 4-Phospho-L-aspartate + ADP | cytosol | 2.7.2.4 | WP_073389464.1 | -
Aspartate-semialdehyde dehydrogenase | L-Aspartate 4-semialdehyde + NADP+ + Phosphate <=> 4-Phospho-L-aspartate + H+ + NADPH | cytosol | 1.2.1.11 | WP_073388009.1 | -
L-allo-threonine dehydrogenase | L-Allo-threonine + NADP+ <=> L-2-Amino-3-oxobutanoate + H+ + NADPH | cytosol | 1.1.1.381 | WP_073391601.1 | -
Homoserine dehydrogenase (NADPH) | L-Homoserine + NADP+ <=> L-Aspartate 4-semialdehyde + H+ + NADPH | cytosol | 1.1.1.3 | WP_073385754.1 | -
Dihydrodipicolinate synthase | L-Aspartate 4-semialdehyde + Pyruvate => 2,3-Dihydrodipicolinate + H+ + 2 H2O | cytosol | - | WP_073390839.1 | -
Dihydrodipicolinate reductase (NADPH) | 2,3-Dihydrodipicolinate + H+ + NADPH => NADP+ + 2,3,4,5-Tetrahydrodipicolinate | cytosol | 1.3.1.26 | WP_073391165.1 | -
Tetrahydrodipicolinate succinylase | H2O + Succinyl-CoA + 2,3,4,5-Tetrahydrodipicolinate => CoA + N-Succinyl-2-L-amino-6-oxoheptanedioate | cytosol | 2.3.1.117 | WP_073392210.1 | -
Succinyldiaminopimelate transaminase | 2-Oxoglutarate + N-Succinyl-LL-2,6-diaminoheptanedioate <=> L-Glutamate + N-Succinyl-2-L-amino-6-oxoheptanedioate | cytosol | 2.6.1.17 | WP_073392158.1 or WP_073392209.1 | -
Homoserine kinase | ATP + L-Homoserine => ADP + H+ + O-Phospho-L-homoserine | cytosol | 2.7.1.39 | WP_073385748.1 | -
Threonine synthase | H2O + O-Phospho-L-homoserine => Phosphate + L-Threonine | cytosol | 4.2.3.1 | WP_073385751.1 or WP_073391699.1 | -
Succinyl-diaminopimelate desuccinylase | H2O + N-Succinyl-LL-2,6-diaminoheptanedioate => LL-2,6-Diaminoheptanedioate + Succinate | cytosol | 3.5.1.18 | WP_073386771.1 or WP_073392139.1 or WP_084181168.1 | -
Diaminopimelate epimerase | LL-2,6-Diaminoheptanedioate <=> Meso-2,6-Diaminoheptanedioate | cytosol | 5.1.1.7 | WP_073390692.1 | -
Diaminopimelate decarboxylase | Meso-2,6-Diaminoheptanedioate + H+ => CO2 + L-Lysine | cytosol | 4.1.1.20 | WP_073385757.1 | -

Subsystem: Threonine and Lysine Metabolism